Methylamine degradation in Rubrobacter xylanophilus DSM 9941

Class: One-carbon metabolism. Proteins placed by automatic annotation (unreviewed entries).

Other members. Genes: Rxyl_0032 (Q1B015)
